Protein sumoylation in Drosophila willistoni

Class: Protein modification. Proteins placed by automatic annotation (unreviewed entries).

Other members. Genes: Dwil\GK19989 (Dwil_GK19989, B4MXE2), Dwil\GK22949 (Dwil_GK22949, B4NN61), Dwil\GK19230 (Dwil_GK19230, B4NQ15)
